Organism: Beta vulgaris subsp. vulgaris
Source: MapMan bin assignment (MapMan store resource 534)

Deaminase (1):
bv8_200370_jmpm

MapMan bin: RNA processing > RNA modification > mRNA methylation > N6-methylated AMP degradation
Identifier: 16.2.5.4
Parent bin: RNA processing > RNA modification > mRNA methylation
Child terms with annotated genes: RNA processing > RNA modification > mRNA methylation > N6-methylated AMP degradation > N6-methylated-AMP deaminase (MAPDA/ADAL) (1)
